MapMan bin: Phytohormone action > ethylene > perception and signal transduction > receptor regulatory factor (TRP1)
Species: Davidia involucrata
Database: MapMan bin assignment (PLAZA 5.0)
Identifier: 11.5.2.3
Parent bin: Phytohormone action > ethylene > perception and signal transduction

Genes assigned to this bin (3):
- Dinv41322
- Dinv42798
- Dinv43303
